Organism: Meridianimarinicoccus aquatilis. Proteins placed by automatic annotation (unreviewed entries).

Sub-pathway: (S)-tetrahydrodipicolinate from L-aspartate
Step 1 of 4: aspartate kinase (EC 2.7.2.4). Genes: E2L05_02690 (A0A4R6B3Y4)
  L-aspartate + ATP = 4-phospho-L-aspartate + ADP [RHEA:23776]
Step 2 of 4: aspartate-semialdehyde dehydrogenase (EC 1.2.1.11). Genes: asd (E2L05_11855, A0A4R6AW17)
  L-aspartate 4-semialdehyde + phosphate + NADP(+) = 4-phospho-L-aspartate + NADPH + H(+) [RHEA:24284]
Step 3 of 4: 4-hydroxy-tetrahydrodipicolinate synthase (EC 4.3.3.7). Genes: dapA (E2L05_11780, A0A4R6AY18)
  L-aspartate 4-semialdehyde + pyruvate = (2S,4S)-4-hydroxy-2,3,4,5-tetrahydrodipicolinate + H2O + H(+) [RHEA:34171]
Step 4 of 4: 4-hydroxy-tetrahydrodipicolinate reductase (EC 1.17.1.8). Genes: dapB (E2L05_16525, A0A4R6AT64)
  (S)-2,3,4,5-tetrahydrodipicolinate + NADP(+) + H2O = (2S,4S)-4-hydroxy-2,3,4,5-tetrahydrodipicolinate + NADPH + H(+) [RHEA:35331]
  (S)-2,3,4,5-tetrahydrodipicolinate + NAD(+) + H2O = (2S,4S)-4-hydroxy-2,3,4,5-tetrahydrodipicolinate + NADH + H(+) [RHEA:35323]

Sub-pathway: LL-2,6-diaminopimelate from (S)-tetrahydrodipicolinate (succinylase route)
Step 1 of 3: 2,3,4,5-tetrahydropyridine-2,6-dicarboxylate N-succinyltransferase (EC 2.3.1.117). Genes: dapD (E2L05_06665, A0A4R6B336)
  (S)-2,3,4,5-tetrahydrodipicolinate + succinyl-CoA + H2O = (S)-2-succinylamino-6-oxoheptanedioate + CoA [RHEA:17325]
Step 3 of 3: succinyl-diaminopimelate desuccinylase (EC 3.5.1.18). Genes: dapE (E2L05_06675, A0A4R6B2D1)
  N-succinyl-(2S,6S)-2,6-diaminopimelate + H2O = (2S,6S)-2,6-diaminopimelate + succinate [RHEA:22608]

Sub-pathway: DL-2,6-diaminopimelate from LL-2,6-diaminopimelate
Step 1 of 1: diaminopimelate epimerase (EC 5.1.1.7). Genes: dapF (E2L05_00220, A0A4R6B5K6)
  (2S,6S)-2,6-diaminopimelate = meso-2,6-diaminopimelate [RHEA:15393]

Sub-pathway: L-lysine from DL-2,6-diaminopimelate
Step 1 of 1: diaminopimelate decarboxylase (EC 4.1.1.20). Genes: lysA (E2L05_10280, A0A4R6AUH7)
  meso-2,6-diaminopimelate + H(+) = L-lysine + CO2 [RHEA:15101]

Pathway: L-lysine biosynthesis via DAP pathway (amino-acid biosynthesis) in Meridianimarinicoccus aquatilis.
